Organism: Candidatus Contendobacter odensis Run_B_J11. Proteins placed by automatic annotation (unreviewed entries).

Member: UDP-glucose 4-epimerase (EC 5.1.3.2). Genes: galE (BN874_1850011, A0A7U7GAJ7)
  UDP-alpha-D-glucose = UDP-alpha-D-galactose [RHEA:22168]

Pathway: galactose metabolism (carbohydrate metabolism) in Candidatus Contendobacter odensis Run_B_J11.
